DTDP-L-rhamnose biosynthesis in Candidatus Thiomargarita nelsonii

Class: Carbohydrate biosynthesis. Proteins placed by automatic annotation (unreviewed entries).

Member: dTDP-4-dehydrorhamnose 3,5-epimerase (EC 5.1.3.13). Genes: THIOM_002354 (A0A0A6P060), PN36_07840 (A0A0A6PML2), PN36_08970 (A0A0A6RPI4), THIOM_002079 (A0A176S225)
  dTDP-4-dehydro-6-deoxy-alpha-D-glucose = dTDP-4-dehydro-beta-L-rhamnose [RHEA:16969]
Member: dTDP-4-dehydrorhamnose reductase (EC 1.1.1.133). Genes: PN36_05875 (A0A0A6P5F0), THIOM_004481 (A0A0A6RKX6)
  dTDP-beta-L-rhamnose + NADP(+) = dTDP-4-dehydro-beta-L-rhamnose + NADPH + H(+) [RHEA:21796]
